Methionine biosynthesis in Euzebya pacifica DY32-46

Genome GCF_003344865.1 (Actinomycetota); 7 of 10 orthologous groups present.

- ThrA, Homoserine dehydrogenase (COG0460; EC 1.1.1.3): DVS28_RS18580 (WP_114592795.1, 434 aa)
- MetA, Homoserine O-succinyltransferase (COG1897; EC 2.3.1.46): DVS28_RS13120 (WP_114591844.1, 355 aa)
- MetC, Cystathionine gamma-synthase (COG0626; EC 2.5.1.48): DVS28_RS07395 (WP_114590891.1, 394 aa), DVS28_RS07660 (WP_114590942.1, 387 aa), DVS28_RS11710 (WP_114591611.1, 392 aa), DVS28_RS14180 (WP_114594188.1, 409 aa), DVS28_RS23205 (WP_114594360.1, 372 aa)
- MET17, O-acetylhomoserine sulfhydrylase (COG2873; EC 2.5.1.49): DVS28_RS13115 (WP_114591843.1, 425 aa)
- MetH1, Methionine synthase I (cobalamin-dependent), methyltransferase domain (COG0646; EC 2.1.1.13): DVS28_RS03430 (WP_114590211.1, 1157 aa), DVS28_RS12760 (WP_164710464.1, 631 aa)
- MetH2, Methionine synthase I, cobalamin-binding domain (COG1410; EC 2.1.1.13): DVS28_RS03430 (WP_114590211.1, 1157 aa)
- MetK, S-adenosylmethionine synthetase (COG0192; EC 2.5.1.6): DVS28_RS08860 (WP_114591134.1, 398 aa)
Not found in this genome: MET2 (COG2021), MetE (COG0620), MetK2 (COG1812)
